Organism: Oryza sativa Japonica Group
Source: MapMan bin assignment (MapMan store resource 541)

Small component SAE1 (1):
LOC4350554

Large component SAE2 (1):
LOC4343750

MapMan bin: Protein homeostasis > ubiquitin-proteasome system > ubiquitin-fold protein conjugation > SUMO conjugation (sumoylation) > SUMO activating E1 heterodimer
Identifier: 19.2.2.2.2
Parent bin: Protein homeostasis > ubiquitin-proteasome system > ubiquitin-fold protein conjugation > SUMO conjugation (sumoylation)
Child terms with annotated genes: Protein homeostasis > ubiquitin-proteasome system > ubiquitin-fold protein conjugation > SUMO conjugation (sumoylation) > SUMO activating E1 heterodimer > small component SAE1 (1); Protein homeostasis > ubiquitin-proteasome system > ubiquitin-fold protein conjugation > SUMO conjugation (sumoylation) > SUMO activating E1 heterodimer > large component SAE2 (1)
